Fatty acid beta-oxidation in Maritalea myrionectae

Class: Lipid metabolism. Proteins placed by automatic annotation (unreviewed entries).

Member: long-chain-acyl-CoA dehydrogenase (EC 1.3.8.8); medium-chain acyl-CoA dehydrogenase (EC 1.3.8.7). Genes: MXMO3_00737 (A0A2R4MBM3)
  a long-chain 2,3-saturated fatty acyl-CoA + oxidized [electron-transfer flavoprotein] + H(+) = a long-chain (2E)-enoyl-CoA + reduced [electron-transfer flavoprotein] [RHEA:17721]
  a medium-chain 2,3-saturated fatty acyl-CoA + oxidized [electron-transfer flavoprotein] + H(+) = a medium-chain (2E)-enoyl-CoA + reduced [electron-transfer flavoprotein] [RHEA:14477]
Member: 3-hydroxyacyl-CoA dehydrogenase (EC 1.1.1.35). Genes: MXMO3_00738 (A0A2R4MB83), MXMO3_03169 (A0A2R4MI22)
  a (3S)-3-hydroxyacyl-CoA + NAD(+) = a 3-oxoacyl-CoA + NADH + H(+) [RHEA:22432]
Other members. Genes: MXMO3_03739 (A0A2R4MJR1)
